Organism: Haemonchus placei. Proteins placed by automatic annotation (unreviewed entries).

Other members. Genes: HPLM_LOCUS8347 (A0A0N4WCT6)

Pathway: methylglyoxal degradation (secondary metabolite metabolism) in Haemonchus placei.
